Nucleotide interconversion in Odoribacter splanchnicus ERR1203973
Subsystem of AGORA2 Odoribacter splanchnicus ERR1203973, a genome-scale metabolic model of Odoribacter splanchnicus ERR1203973, version 2.01. It holds 56 reactions and 27 genes.
Reactions are grouped by the subsystem they have in other AGORA2 strains.

1. 2,3-Cyclic UMP 3-nucleotidohydrolase (23PDE2), EC 3.1.4.16
   2,3-cyclic UMP(1-) + H2O → 3-UMP(2-) + H+  (cytoplasm)
   Genes: ERR1203973.contigs.RAST.CDS.2311
   MetaNetX MNXR34

2. 2,3-Cyclic CMP 3-nucleotidohydrolase (23PDE4), EC 3.1.4.16
   2,3-Cyclic CMP + H2O → 3-cmp + H+  (cytoplasm)
   Genes: ERR1203973.contigs.RAST.CDS.2311
   MetaNetX MNXR35

3. 2,3-Cyclic AMP 3-nucleotidohydrolase (23PDE7), EC 3.1.4.16
   2,3-Cyclic AMP + H2O → 3-AMP(2-) + H+  (cytoplasm)
   Genes: ERR1203973.contigs.RAST.CDS.2311
   MetaNetX MNXR36

4. 2,3-Cyclic GMP 3-nucleotidohydrolase (23PDE9), EC 3.1.4.16
   2,3-Cyclic GMP + H2O → 3-GMP + H+  (cytoplasm)
   Genes: ERR1203973.contigs.RAST.CDS.2311
   MetaNetX MNXR37

5. Adenylate Kinase (ADK1), EC 2.7.4.3
   AMP + ATP ⇌ 2 ADP  (cytoplasm)
   Genes: ERR1203973.contigs.RAST.CDS.1458
   Rhea 12976; KEGG R00127; MetaNetX MNXR95450

6. ADPribose Diphosphatase (ADPRDP), EC 3.6.1.13
   ADPribose + H2O → AMP + 2 H+ + alpha-D-Ribose 5-phosphate  (cytoplasm)
   Genes: ERR1203973.contigs.RAST.CDS.2892
   MetaNetX MNXR95480

7. Adenylosuccinate Synthase (ADSS), EC 6.3.4.4
   L-aspartate + GTP + IMP → N6-(1,2-Dicarboxyethyl)-AMP + GDP + 2 H+ + phosphate  (cytoplasm)
   Genes: ERR1203973.contigs.RAST.CDS.3057
   Rhea 15756; KEGG R01135; MetaNetX MNXR95495

8. AMP nucleosidase (AMPN), EC 3.2.2.4
   AMP + H2O → Adenine + alpha-D-Ribose 5-phosphate  (cytoplasm)
   Genes: ERR1203973.contigs.RAST.CDS.1856
   MetaNetX MNXR68363

9. adenine deaminase (ADD), EC 3.5.4.2
   Adenine + H2O + H+ → Hypoxanthine + Ammonium  (cytoplasm)
   Genes: ERR1203973.contigs.RAST.CDS.3666
   Rhea 23691; KEGG R01244; MetaNetX MNXR95443

10. Purine-Nucleoside Phosphorylase (Adenosine) (PUNP1), EC 2.4.2.1
   Adenosine + phosphate ⇌ Adenine + alpha-D-Ribose 1-phosphate  (cytoplasm)
   Genes: ERR1203973.contigs.RAST.CDS.3776 or ERR1203973.contigs.RAST.CDS.1301
   Rhea 27645; KEGG R01561; MetaNetX MNXR103343

11. Purine-Nucleoside Phosphorylase (Xanthosine) (PUNP7), EC 2.4.2.-, 2.4.2.1
   phosphate + xanthosine ⇌ alpha-D-Ribose 1-phosphate + Xanthine  (cytoplasm)
   Genes: ERR1203973.contigs.RAST.CDS.1301 or ERR1203973.contigs.RAST.CDS.3776
   Rhea 27641; KEGG R02297; MetaNetX MNXR103349

12. 3, 5-Bisphosphate Nucleotidase (BPNT), EC 3.1.3.7, 3.1.3.97
   H2O + adenosine 3,5-bismonophosphate(4-) → AMP + phosphate  (cytoplasm)
   Rhea 10043; KEGG R00188; MetaNetX MNXR96321

13. ATPcytidine 5-Phosphotransferase (CYTDK1), EC 2.7.1.213, 2.7.1.48
   ATP + Cytidine → ADP + CMP + H+  (cytoplasm)
   Genes: ERR1203973.contigs.RAST.CDS.53 or ERR1203973.contigs.RAST.CDS.3153
   Rhea 24677; KEGG R00513; MetaNetX MNXR97041

14. cytidine kinase (GTP) (CYTDK2), EC 2.7.1.213, 2.7.1.48
   Cytidine + GTP → CMP + GDP + H+  (cytoplasm)
   Genes: ERR1203973.contigs.RAST.CDS.53 or ERR1203973.contigs.RAST.CDS.3153
   Rhea 28165; KEGG R00517; MetaNetX MNXR97042

15. Cytidylate Kinase (CMP) (CYTK1), EC 2.7.4.14, 2.7.4.25
   ATP + CMP ⇌ ADP + CDP  (cytoplasm)
   Genes: ERR1203973.contigs.RAST.CDS.1326
   Rhea 11603; KEGG R00512; MetaNetX MNXR97047

16. Nucleoside-Diphosphate Kinase (ATP:CDP) (NDPK3), EC 2.7.4.6
   ATP + CDP ⇌ ADP + CTP  (cytoplasm)
   Genes: ERR1203973.contigs.RAST.CDS.2179
   Rhea 25240; KEGG R00570; MetaNetX MNXR101936

17. dCTP deaminase (DCTPD2), EC 3.5.4.13
   CTP + H2O + H+ → Ammonium + UTP  (cytoplasm)
   Genes: ERR1203973.contigs.RAST.CDS.128
   MetaNetX MNXR82167

18. CTP Synthase (NH3) (CTPS1), EC 6.3.4.2
   ATP + Ammonium + UTP → ADP + CTP + 2 H+ + phosphate  (cytoplasm)
   Genes: ERR1203973.contigs.RAST.CDS.391
   Rhea 16600; KEGG R00571; MetaNetX MNXR96944

19. ribonucleoside-triphosphate reductase (CTP) (RNTR3), EC 1.17.4.2
   CTP + Reduced thioredoxin → dCTP + H2O + Oxidized thioredoxin  (cytoplasm)
   Genes: ERR1203973.contigs.RAST.CDS.3425
   KEGG R02022; MetaNetX MNXR104076

20. dCTP deaminase (DCTPD), EC 3.5.4.13
   dCTP + H2O + H+ → dUTP + Ammonium  (cytoplasm)
   Genes: ERR1203973.contigs.RAST.CDS.128
   Rhea 22683; KEGG R02325; MetaNetX MNXR97201

21. Nucleoside-Diphosphate Kinase (ATP:dUDP) (NDPK6), EC 2.7.4.6
   ATP + dUDP ⇌ ADP + dUTP  (cytoplasm)
   Genes: ERR1203973.contigs.RAST.CDS.2179
   Rhea 28585; KEGG R02331; MetaNetX MNXR101938

22. Nucleoside-Diphosphate Kinase (ATP:dCDP) (NDPK7), EC 2.7.4.6
   ATP + dCDP ⇌ ADP + dCTP  (cytoplasm)
   Genes: ERR1203973.contigs.RAST.CDS.2179
   Rhea 27681; KEGG R02326; MetaNetX MNXR101939

23. UTPcytidine 5-phosphotransferase (CYTDK4), EC 2.7.1.48
   Cytidine + UTP → CMP + H+ + UDP  (cytoplasm)
   Genes: ERR1203973.contigs.RAST.CDS.53 or ERR1203973.contigs.RAST.CDS.3153
   MetaNetX MNXR73672

24. Nucleoside-Diphosphate Kinase (ATP:UDP) (NDPK2), EC 2.7.4.6
   ATP + UDP ⇌ ADP + UTP  (cytoplasm)
   Genes: ERR1203973.contigs.RAST.CDS.2179
   Rhea 25101; KEGG R00156; MetaNetX MNXR101935

25. ribonucleoside-triphosphate reductase (UTP) (RNTR4), EC 1.17.4.2
   Reduced thioredoxin + UTP → dUTP + H2O + Oxidized thioredoxin  (cytoplasm)
   Genes: ERR1203973.contigs.RAST.CDS.3425
   KEGG R02023; MetaNetX MNXR104079

26. Cytidylate Kinase (dCMP) (CYTK2), EC 2.7.4.13, 2.7.4.14, 2.7.4.25
   ATP + dCMP ⇌ ADP + dCDP  (cytoplasm)
   Genes: ERR1203973.contigs.RAST.CDS.1326
   Rhea 25097; KEGG R01665; MetaNetX MNXR97053

27. Deoxyguanylate Kinase (dGMP:ATP) (DGK1), EC 2.7.4.12, 2.7.4.13, 2.7.4.8
   ATP + dGMP ⇌ ADP + dGDP  (cytoplasm)
   Genes: ERR1203973.contigs.RAST.CDS.3443
   Rhea 12700; KEGG R02090; MetaNetX MNXR97320

28. Nucleoside-Diphosphate Kinase (ATP:dGDP) (NDPK5), EC 2.7.4.6
   ATP + dGDP ⇌ ADP + dGTP  (cytoplasm)
   Genes: ERR1203973.contigs.RAST.CDS.2179
   Rhea 27693; KEGG R01857; MetaNetX MNXR96118

29. Nucleoside triphosphate tripolyhydrolase (NTPTP1), EC 3.1.5.1
   dGTP + H2O → Deoxyguanosine + triphosphate(5-)  (cytoplasm)
   Genes: ERR1203973.contigs.RAST.CDS.3167
   MetaNetX MNXR69563

30. adenylate kinase (Inorganic triphosphate) (ADK2), EC 2.7.4.3
   AMP + triphosphate(5-) ⇌ ADP + Diphosphate  (cytoplasm)
   Genes: ERR1203973.contigs.RAST.CDS.1458
   MetaNetX MNXR480

31. Deoxyuridine Kinase (ATP:Deoxyuridine) (DURIK1), EC 2.7.1.145, 2.7.1.21
   ATP + Deoxyuridine → ADP + dUMP + H+  (cytoplasm)
   Genes: ERR1203973.contigs.RAST.CDS.3900
   Rhea 28209; KEGG R02099; MetaNetX MNXR97817

32. Thymidylate Synthase (TMDS), EC 2.1.1.45
   dUMP + 5,10-Methylenetetrahydrofolate → 7,8-Dihydrofolate + dTMP  (cytoplasm)
   Genes: ERR1203973.contigs.RAST.CDS.1885
   KEGG R02101; MetaNetX MNXR104889

33. DTMP Kinase (DTMPK), EC 2.7.4.12, 2.7.4.13, 2.7.4.9
   ATP + dTMP → ADP + dTDP  (cytoplasm)
   Rhea 13520; KEGG R02094; MetaNetX MNXR97804

34. Nucleoside-Diphosphate Kinase (ATP:dTDP) (NDPK4), EC 2.7.4.6
   ATP + dTDP ⇌ ADP + dTTP  (cytoplasm)
   Genes: ERR1203973.contigs.RAST.CDS.2179
   Rhea 27685; KEGG R02093; MetaNetX MNXR101937

35. Deoxyuridine Phosphorylase (DURIPP), EC 2.4.2.1, 2.4.2.2, 2.4.2.3, 2.4.2.4
   Deoxyuridine + phosphate ⇌ 2-Deoxy-D-ribose 1-phosphate + uracil  (cytoplasm)
   Genes: ERR1203973.contigs.RAST.CDS.1301 or ERR1203973.contigs.RAST.CDS.3776
   Rhea 22827; KEGG R02484; MetaNetX MNXR97818

36. IMP Dehydrogenase (IMPD), EC 1.1.1.205
   H2O + IMP + NAD+ → H+ + NADH + Xanthosine 5-phosphate  (cytoplasm)
   Genes: ERR1203973.contigs.RAST.CDS.1699
   Rhea 11711; KEGG R01130; MetaNetX MNXR100830

37. GMP Synthase (GMPS2), EC 6.3.5.2
   ATP + L-glutamine + H2O + Xanthosine 5-phosphate → AMP + L-glutamate + GMP + 2 H+ + Diphosphate  (cytoplasm)
   Genes: ERR1203973.contigs.RAST.CDS.2051
   Rhea 11683; KEGG R01231; MetaNetX MNXR100384

38. Guanylate Kinase (GMP:ATP) (GK1), EC 2.7.4.8
   ATP + GMP ⇌ ADP + GDP  (cytoplasm)
   Genes: ERR1203973.contigs.RAST.CDS.3443
   Rhea 20783; KEGG R00332; MetaNetX MNXR100144

39. guanylate kinase (GMPdATP) (GK2), EC 2.7.4.8
   dATP + GMP ⇌ dADP + GDP  (cytoplasm)
   Genes: ERR1203973.contigs.RAST.CDS.3443
   MetaNetX MNXR69139

40. Nucleoside-Diphosphate Kinase (ATP:dADP) (NDPK8), EC 2.7.4.6
   ATP + dADP ⇌ ADP + dATP  (cytoplasm)
   Genes: ERR1203973.contigs.RAST.CDS.2179
   Rhea 27677; KEGG R01137; MetaNetX MNXR101940

41. ATP:AMP Phosphotransferase Ec:2.7.4.11 (r0345)
   ATP + dAMP(2-) ⇌ ADP + dADP  (cytoplasm)
   Genes: ERR1203973.contigs.RAST.CDS.1458
   MetaNetX MNXR68634

42. 5-Nucleotidase (GMP) (NTD9), EC 3.1.3.5
   GMP + H2O → Guanosine + phosphate  (cytoplasm)
   Genes: ERR1203973.contigs.RAST.CDS.17 or ERR1203973.contigs.RAST.CDS.2311 or ERR1203973.contigs.RAST.CDS.2795
   Rhea 27717; KEGG R01227; MetaNetX MNXR100381

43. 5-Nucleotidase (XMP) (NTD10), EC 3.1.3.5
   H2O + Xanthosine 5-phosphate → phosphate + xanthosine  (cytoplasm)
   Genes: ERR1203973.contigs.RAST.CDS.17 or ERR1203973.contigs.RAST.CDS.2311 or ERR1203973.contigs.RAST.CDS.2795
   Rhea 28533; KEGG R02719; MetaNetX MNXR102029

44. Nucleoside-Diphosphate Kinase (ATP:GDP) (NDPK1), EC 2.7.4.6
   ATP + GDP ⇌ ADP + GTP  (cytoplasm)
   Genes: ERR1203973.contigs.RAST.CDS.2179
   Rhea 27689; KEGG R00330; MetaNetX MNXR96119

45. 5-Nucleotidase (dAMP) (NTD6), EC 3.1.3.5, 3.1.3.89
   dAMP(2-) + H2O → 2-deoxyadenosine + phosphate  (cytoplasm)
   Genes: ERR1203973.contigs.RAST.CDS.2795 or ERR1203973.contigs.RAST.CDS.2311 or ERR1203973.contigs.RAST.CDS.17
   Rhea 29374; KEGG R02088; MetaNetX MNXR102036

46. 5-Nucleotidase (AMP) (NTD7), EC 3.1.3.5
   AMP + H2O → Adenosine + phosphate  (cytoplasm)
   Genes: ERR1203973.contigs.RAST.CDS.17 or ERR1203973.contigs.RAST.CDS.2795 or ERR1203973.contigs.RAST.CDS.2311
   Rhea 29378; KEGG R00183; MetaNetX MNXR102037

47. 5-Nucleotidase (dGMP) (NTD8), EC 3.1.3.5, 3.1.3.89
   dGMP + H2O → Deoxyguanosine + phosphate  (cytoplasm)
   Genes: ERR1203973.contigs.RAST.CDS.2795 or ERR1203973.contigs.RAST.CDS.2311 or ERR1203973.contigs.RAST.CDS.17
   Rhea 29382; KEGG R01968; MetaNetX MNXR102038

48. guanosine-3,5-bis(diphosphate) 3-diphosphatase (PPGPPDP), EC 3.1.7.2
   H2O + Guanosine 3,5-bis(diphosphate) → GDP + Diphosphate  (cytoplasm)
   Genes: ERR1203973.contigs.RAST.CDS.3059
   MetaNetX MNXR69771

49. ribonucleoside-triphosphate reductase (ATP) (RNTR1), EC 1.17.4.2
   ATP + Reduced thioredoxin → dATP + H2O + Oxidized thioredoxin  (cytoplasm)
   Genes: ERR1203973.contigs.RAST.CDS.3425
   KEGG R02014; MetaNetX MNXR104070

50. ribonucleoside-triphosphate reductase (GTP) (RNTR2), EC 1.17.4.2
   GTP + Reduced thioredoxin → dGTP + H2O + Oxidized thioredoxin  (cytoplasm)
   Genes: ERR1203973.contigs.RAST.CDS.3425
   KEGG R02020; MetaNetX MNXR104073

51. Sulfate Adenylyltransferase (SADT), EC 2.7.7.4
   ATP + H+ + sulfate → 5-adenylyl sulfate(2-) + Diphosphate  (cytoplasm)
   Genes: ERR1203973.contigs.RAST.CDS.2011 or ERR1203973.contigs.RAST.CDS.2010
   KEGG R00529; MetaNetX MNXR104240

52. Adenylyl-Sulfate Kinase (ADSK), EC 2.7.1.25
   5-adenylyl sulfate(2-) + ATP → ADP + H+ + Phosphoadenosine phosphosulfate  (cytoplasm)
   Genes: ERR1203973.contigs.RAST.CDS.2012
   Rhea 24155; KEGG R00509; MetaNetX MNXR95159

53. Thymidine Kinase (ATP:Thymidine) (TMDK1), EC 2.7.1.145, 2.7.1.21
   ATP + Thymidine → ADP + dTMP + H+  (cytoplasm)
   Genes: ERR1203973.contigs.RAST.CDS.3900
   KEGG R01567; MetaNetX MNXR104885

54. UMP Kinase (UMPK), EC 2.7.4.14, 2.7.4.22, 2.7.4.4
   ATP + UMP ⇌ ADP + UDP  (cytoplasm)
   KEGG R00158; MetaNetX MNXR105118

55. ITPcytidine 5-phosphotransferase (CYTDK3), EC 2.7.4.14
   Cytidine + ITP(3-) → CMP + H+ + IDP(3-)  (cytoplasm)
   Genes: ERR1203973.contigs.RAST.CDS.1326
   MetaNetX MNXR73711

56. Nucleoside-Diphosphate Kinase (ATP:IDP) (NDPK9), EC 2.7.4.6
   ATP + IDP(3-) ⇌ ADP + ITP(3-)  (cytoplasm)
   Genes: ERR1203973.contigs.RAST.CDS.2179
   Rhea 30350; KEGG R00722; MetaNetX MNXR101941

Genes: ERR1203973.contigs.RAST.CDS.2311, ERR1203973.contigs.RAST.CDS.3666, ERR1203973.contigs.RAST.CDS.1458, ERR1203973.contigs.RAST.CDS.2892, ERR1203973.contigs.RAST.CDS.2012, ERR1203973.contigs.RAST.CDS.3057, ERR1203973.contigs.RAST.CDS.1856, ERR1203973.contigs.RAST.CDS.391, ERR1203973.contigs.RAST.CDS.53, ERR1203973.contigs.RAST.CDS.3153, ERR1203973.contigs.RAST.CDS.1326, ERR1203973.contigs.RAST.CDS.128, ERR1203973.contigs.RAST.CDS.3443, ERR1203973.contigs.RAST.CDS.3900, ERR1203973.contigs.RAST.CDS.1301, ERR1203973.contigs.RAST.CDS.3776, ERR1203973.contigs.RAST.CDS.2051, ERR1203973.contigs.RAST.CDS.1699, ERR1203973.contigs.RAST.CDS.2179, ERR1203973.contigs.RAST.CDS.17, ERR1203973.contigs.RAST.CDS.2795, ERR1203973.contigs.RAST.CDS.3167, ERR1203973.contigs.RAST.CDS.3059, ERR1203973.contigs.RAST.CDS.3425, ERR1203973.contigs.RAST.CDS.2011, ERR1203973.contigs.RAST.CDS.2010, ERR1203973.contigs.RAST.CDS.1885